EMBL GEMs Marinomonas fungiae JCM 18476: TCA cycle
Organism: Marinomonas fungiae JCM 18476
3 reactions and 3 genes.
The model file names no subsystems; reactions are grouped by the subsystem or pathway that their identifiers have in BiGG, VMH, KEGG or MetaCyc, so a group may be only a fragment of its pathway.

reaction | equation | compartment | EC | gene rule | PMID
PC: Pyruvate carboxylase | ATP + Bicarbonate + Pyruvate => ADP + H+ + Oxaloacetate + Phosphate | cytosol | 6.4.1.1 | WP_055463242.1 | -
PDHcr: Pyruvate dehydrogenase (dihydrolipoamide dehydrogenase) reversible | NAD+ + Dihydrolipoamide => H+ + NADH + Lipoamide | cytosol | 1.8.1.4 | WP_055461309.1 | -
AKGDa: Oxoglutarate dehydrogenase (lipoamide) | 2-Oxoglutarate + H+ + Lipoamide <=> CO2 + S Succinyldihydrolipoamide | cytosol | 1.2.4.2 | WP_055461311.1 | -